7,8-dihydroneopterin triphosphate biosynthesis in Zoogloea oleivorans

Class: Cofactor biosynthesis. Proteins placed by automatic annotation (unreviewed entries).

Sub-pathway: 7,8-dihydroneopterin triphosphate from GTP
Step 1 of 1: GTP cyclohydrolase I (EC 3.5.4.16). Genes: folE2 (ETQ85_16525, A0A6C2CL69), folE2 (ETQ85_16415, A0A6C2CNF3)
  GTP + H2O = 7,8-dihydroneopterin 3'-triphosphate + formate + H(+) [RHEA:17473]
